Pathway: Nicotinate and nicotinamide metabolism - Halobacterium sp. DL1
KEGG pathway hdl00760
Organism: Halobacterium sp. DL1 (Prokaryotes > Archaea > Methanobacteriota > Halobacterium)
Projected from a reference pathway through KEGG orthologs, so not all of it need apply to this organism.
Class: Metabolism > Metabolism of cofactors and vitamins

## Reactions
  Nicotinate D-ribonucleotide <=> Deamino-NAD+. ATP + Nicotinate D-ribonucleotide <=> Diphosphate + Deamino-NAD+ (R03005, EC 2.7.7.1). Catalysed by nicotinamide-nucleotide adenylyltransferase: HALDL1_05685.
  Deamino-NAD+ => NAD+. ATP + Deamino-NAD+ + Ammonia <=> AMP + Diphosphate + NAD+ (R00189, EC 6.3.1.5). Catalysed by NAD+ synthase: HALDL1_15065.
  Succinate semialdehyde => Succinate. Succinate semialdehyde + NAD+ + H2O <=> Succinate + NADH + H+ (R00713, EC 1.2.1.16). Catalysed by succinate-semialdehyde dehydrogenase / glutarate-semialdehyde dehydrogenase: HALDL1_10205, HALDL1_11320, gabD2 (HALDL1_15620).
  Succinate semialdehyde => Succinate. Succinate semialdehyde + NADP+ + H2O <=> Succinate + NADPH + H+ (R00714, EC 1.2.1.16, 1.2.1.79). Catalysed by succinate-semialdehyde dehydrogenase / glutarate-semialdehyde dehydrogenase: HALDL1_10205, HALDL1_11320, gabD2.
  Nicotinate D-ribonucleotide <=> Nicotinate. Nicotinate D-ribonucleotide + Diphosphate + ADP + Orthophosphate <=> Nicotinate + 5-Phospho-alpha-D-ribose 1-diphosphate + ATP + H2O + H+ (R01724, EC 6.3.4.21). Catalysed by nicotinate phosphoribosyltransferase: HALDL1_02810.
  Nicotinate D-ribonucleotide => Nicotinate D-ribonucleoside. Nicotinate D-ribonucleotide + H2O <=> Nicotinate D-ribonucleoside + Orthophosphate (R03346, EC 3.1.3.5). Catalysed by 5'/3'-nucleotidase: HALDL1_09605, HALDL1_12225.
  Nicotinamide D-ribonucleotide <=> NAD+. ATP + Nicotinamide D-ribonucleotide <=> Diphosphate + NAD+ (R00137, EC 2.7.7.1). Catalysed by nicotinamide-nucleotide adenylyltransferase: HALDL1_05685.
  NAD+ => NADP+. ATP + NAD+ <=> ADP + NADP+ (R00104, EC 2.7.1.23). Catalysed by NAD+ kinase: HALDL1_07015, HALDL1_14500.
  Nicotinamide D-ribonucleotide => Nicotinate D-ribonucleotide. Nicotinamide D-ribonucleotide + H2O <=> Nicotinate D-ribonucleotide + Ammonia (R02322, EC 3.5.1.42). Catalysed by nicotinamide-nucleotide amidase: HALDL1_05980.
  Nicotinamide D-ribonucleotide => Nicotinamide-beta-riboside. Nicotinamide D-ribonucleotide + H2O <=> Nicotinamide-beta-riboside + Orthophosphate (R02323, EC 3.1.3.5). Catalysed by 5'/3'-nucleotidase: HALDL1_09605, HALDL1_12225.
